# Lipid metabolism > fatty acid biosynthesis > acetyl-CoA carboxylation > polymeric acetyl-CoA carboxylase complex > BC-BCCP-BADC subcomplex > biotin carboxylase subunit (BC)

Organism: Beta vulgaris
Source: MapMan bin assignment (PLAZA 5.0)

Genes assigned to this bin (1):
- EL10Ac8g19477

Identifier: 5.1.3.2.3.1
Parent bin: Lipid metabolism > fatty acid biosynthesis > acetyl-CoA carboxylation > polymeric acetyl-CoA carboxylase complex > BC-BCCP-BADC subcomplex
